Organism: Xylanibacter rarus. Proteins placed by automatic annotation (unreviewed entries).

Sub-pathway: 1,4-dihydroxy-2-naphthoate from chorismate
Step 2 of 7: 2-succinyl-5-enolpyruvyl-6-hydroxy-3-cyclohexene-1-carboxylic-acid synthase (EC 2.2.1.9). Genes: menD (ACU52_12845, A0A8E1UQX6)
  isochorismate + 2-oxoglutarate + H(+) = 5-enolpyruvoyl-6-hydroxy-2-succinyl-cyclohex-3-ene-1-carboxylate + CO2 [RHEA:25593]
Step 6 of 7: 1,4-dihydroxy-2-naphthoyl-CoA synthase (EC 4.1.3.36). Genes: menB (ACU52_12840, A0A8E1UQU0)
  2-succinylbenzoyl-CoA + H(+) = 1,4-dihydroxy-2-naphthoyl-CoA + H2O [RHEA:26562]

Pathway: 1,4-dihydroxy-2-naphthoate biosynthesis (quinol/quinone metabolism) in Xylanibacter rarus.
